Pathway: Nitrogen metabolism - Mycolicibacterium celeriflavum
KEGG pathway mcee00910
Organism: Mycolicibacterium celeriflavum (Prokaryotes > Bacteria > Actinomycetota > Mycolicibacterium)
Projected from a reference pathway through KEGG orthologs, so not all of it need apply to this organism.
Only part of this genome's gene assignments is listed here.
Class: Metabolism > Energy metabolism

The biological process of the nitrogen cycle is a complex interplay among different microorganisms catalyzing different reactions, where nitrogen is found in various oxidation states ranging from +5 in nitrate to -3 in ammonia. The core nitrogen cycle involves four reduction pathways and two oxidation pathways. Nitrogen fixation is the process of reducing atmospheric molecular nitrogen to ammonia, a biologically useful reduced form incorporated into amino acids and other vital compounds. The ability of fixing atmospheric nitrogen by the nitrogenase enzyme complex is present in restricted prokaryotes (diazotrophs). The other reduction pathways are assimilatory nitrate reduction and dissimilatory nitrate reduction both for conversion to ammonia, and denitrification. Denitrification is a respiration in which nitrate or nitrite is reduced as a terminal electron acceptor under low oxygen or anoxic conditions, producing gaseous nitrogen compounds (N2, NO and N2O) to the atmosphere. The two oxidation pathways are nitrification and anaerobic ammonium oxidation (anammox). Nitrification is the oxidation of ammonia (NH3) with oxygen into nitrite followed by the oxidation of nitrite into nitrate. The first step is performed by ammonia-oxidizing microorganisms (e.g., Nitrosomonas and Nitrosococcus) and the second step by nitrite-oxidizing microorganisms (e.g., Nitrobacter). Anammox is a biochemical process of oxidizing ammonium (NH4+) into dinitrogen gas (N2) using nitrite as an electron acceptor. It occurs in the anammoxosome, a membrane bound compartment inside the cytoplasm, of anammox bacteria (e.g., Planctomycetes).

Dissimilatory nitrate reduction, nitrate => ammonia (module M00530, complete in this genome):
1) Nitrate => Nitrite. Nitrite + Acceptor + H2O <=> Nitrate + Reduced acceptor (R00798, EC 1.7.99.-). Catalysed by nitrate reductase / nitrite oxidoreductase, alpha subunit: MCEL_43170; nitrate reductase / nitrite oxidoreductase, beta subunit: narH (MCEL_43160); nitrate reductase gamma subunit: narI (MCEL_43140). Alternatively: Nitrate + Hydroquinone <=> Nitrite + Quinone + H2O (R09497, EC 1.7.5.1). Catalysed by nitrate reductase / nitrite oxidoreductase, alpha subunit: MCEL_43170; nitrate reductase / nitrite oxidoreductase, beta subunit: narH; nitrate reductase gamma subunit: narI.
2) Nitrite => Ammonia. Ammonia + 3 NAD+ + 2 H2O <=> Nitrite + 3 NADH + 3 H+ (R00787, EC 1.7.1.15). Catalysed by nitrite reductase (NADH) large subunit: nirB (MCEL_29630); nitrite reductase (NADH) small subunit: nirD (MCEL_29620).

Further reactions:
* Nitric oxide => Nitrous oxide. 2 Nitric oxide + 2 Ferrocytochrome c + 2 H+ <=> Nitrous oxide + 2 Ferricytochrome c + H2O (R00294, EC 1.7.2.5). Catalysed by nitric oxide reductase subunit B: MCEL_24350.
* Ammonia => L-Glutamine. ATP + L-Glutamate + Ammonia <=> ADP + Orthophosphate + L-Glutamine (R00253, EC 6.3.1.2). Catalysed by glutamine synthetase: glnA_1 (MCEL_03770), glnA_2 (MCEL_03820), glnA_3 (MCEL_07620), MCEL_14620.
* L-Glutamate <=> Ammonia. L-Glutamate + NAD+ + H2O <=> 2-Oxoglutarate + Ammonia + NADH + H+ (R00243, EC 1.4.1.2). Catalysed by glutamate dehydrogenase: gdh_1 (MCEL_01450).
* L-Glutamate <=> Ammonia. L-Glutamate + NADP+ + H2O <=> 2-Oxoglutarate + Ammonia + NADPH + H+ (R00248, EC 1.4.1.13, 1.4.1.4). Catalysed by glutamate dehydrogenase (NADP+): MCEL_42750; glutamate synthase (NADPH) large chain: MCEL_33650; glutamate synthase (NADPH) small chain: gltD (MCEL_33660).
* L-Glutamine => L-Glutamate. 2 L-Glutamate + NADP+ <=> L-Glutamine + 2-Oxoglutarate + NADPH + H+ (R00114, EC 1.4.1.13). Catalysed by glutamate synthase (NADPH) large chain: MCEL_33650; glutamate synthase (NADPH) small chain: gltD.
* CO2 => HCO3-. HCO3- + H+ <=> CO2 + H2O (R10092, EC 4.2.1.1). Catalysed by carbonic anhydrase: mtcA2 (MCEL_37460), MCEL_46100.
* 2-Nitropropane => Nitrite. Ethylnitronate + Oxygen + Reduced FMN <=> Acetaldehyde + Nitrite + FMN + H2O (R00025, EC 1.13.12.16). Catalysed by nitronate monooxygenase: MCEL_21340, MCEL_46160.

Modules complete in this genome:
* Dissimilatory nitrate reduction, nitrate => ammonia (M00530)
